Organism: Bacillus zhangzhouensis. Proteins placed by automatic annotation (unreviewed entries).

Sub-pathway: phosphatidylglycerol from CDP-diacylglycerol
Step 1 of 2: CDP-diacylglycerol--glycerol-3-phosphate 1-phosphatidyltransferase (EC 2.7.8.5). Genes: BA70_06815 (A0A081LEU9)
  a CDP-1,2-diacyl-sn-glycerol + sn-glycerol 3-phosphate = a 1,2-diacyl-sn-glycero-3-phospho-(1'-sn-glycero-3'-phosphate) + CMP + H(+) [RHEA:12593]

Pathway: phosphatidylglycerol biosynthesis (phospholipid metabolism) in Bacillus zhangzhouensis.
